Transport, periplasmatic in Escherichia coli ERR2221128 (part 2 of 2)
Subsystem of AGORA2 Escherichia coli ERR2221128, a genome-scale metabolic model of Escherichia coli ERR2221128, version 2.01. It holds 446 reactions.

- Glycerol [extracellular space] <=> Glycerol [periplasm]. Glycerol diffusion extracellular to periplasm, no gene assigned.
- Glycerol [cytosol] <=> Glycerol [periplasm]. Glycerol Transport via Channel, periplasmatic, no gene assigned.
- Glycyl-L-glutamine [extracellular space] <=> Glycyl-L-glutamine [periplasm]. Glycyl-L-glutamine diffusion extracellular to periplasm, no gene assigned.
- ATP [cytosol] + Glycyl-L-glutamine [periplasm] + H2O [cytosol] => ADP [cytosol] + Glycyl-L-glutamine [cytosol] + H+ [cytosol] + phosphate [cytosol]. Glycyl-L-glutamine transport via ABC system, periplasmatic, no gene assigned.
- Glycyl-L-glutamate [extracellular space] <=> Glycyl-L-glutamate [periplasm]. Glycyl-L-glutamate diffusion extracellular to periplasm, no gene assigned.
- ATP [cytosol] + Glycyl-L-glutamate [periplasm] + H2O [cytosol] => ADP [cytosol] + Glycyl-L-glutamate [cytosol] + H+ [cytosol] + phosphate [cytosol]. Glycyl-L-glutamate transport via ABC system, periplasmatic, no gene assigned.
- Glycylleucine [extracellular space] <=> Glycylleucine [periplasm]. Glycylleucine diffusion extracellular to periplasm, no gene assigned.
- Glycylleucine [periplasm] + H+ [periplasm] => Glycylleucine [cytosol] + H+ [cytosol]. Transport of Glycylleucine by the Apical Pept1 Amino Acid Transporters, periplasmatic, no gene assigned.
- Glycyl-L-methionine [extracellular space] <=> Glycyl-L-methionine [periplasm]. Glycyl-L-methionine diffusion extracellular to periplasm, no gene assigned.
- ATP [cytosol] + Glycyl-L-methionine [periplasm] + H2O [cytosol] => ADP [cytosol] + Glycyl-L-methionine [cytosol] + H+ [cytosol] + phosphate [cytosol]. Glycyl-L-methionine transport via ABC system, periplasmatic, no gene assigned.
- Glycylphenylalanine [extracellular space] <=> Glycylphenylalanine [periplasm]. Glycylphenylalanine diffusion extracellular to periplasm, no gene assigned.
- ATP [cytosol] + Glycylphenylalanine [periplasm] + H2O [cytosol] => ADP [cytosol] + Glycylphenylalanine [cytosol] + H+ [cytosol] + phosphate [cytosol]. Glycyl-L-phenylalanine transport via ABC system, periplasmatic, no gene assigned.
- Glycylproline [extracellular space] <=> Glycylproline [periplasm]. Glycylproline diffusion extracellular to periplasm, no gene assigned.
- ATP [cytosol] + Glycylproline [periplasm] + H2O [cytosol] => ADP [cytosol] + Glycylproline [cytosol] + H+ [cytosol] + phosphate [cytosol]. Glycyl-L-proline transport via ABC system, periplasmatic, no gene assigned.
- Glycyl-L-tyrosine [extracellular space] <=> Glycyl-L-tyrosine [periplasm]. Glycyl-L-tyrosine diffusion extracellular to periplasm, no gene assigned.
- ATP [cytosol] + Glycyl-L-tyrosine [periplasm] + H2O [cytosol] => ADP [cytosol] + Glycyl-L-tyrosine [cytosol] + H+ [cytosol] + phosphate [cytosol]. Glycyl-L-tyrosine transport via ABC system, periplasmatic, no gene assigned.
- Glycine [extracellular space] <=> Glycine [periplasm]. Glycine diffusion extracellular to periplasm, no gene assigned.
- Glycine [periplasm] + H+ [periplasm] <=> Glycine [cytosol] + H+ [cytosol]. Glycine Reversible Transport via Proton Symport, periplasmatic, no gene assigned.
- Guanosine [extracellular space] <=> Guanosine [periplasm]. Guanosine diffusion extracellular to periplasm, no gene assigned.
- Guanosine [periplasm] + H+ [periplasm] <=> Guanosine [cytosol] + H+ [cytosol]. Guanosine Transport in via Proton Symport Reversible, periplasmatic, no gene assigned.
- H2O [extracellular space] <=> H2O [periplasm]. Water diffusion extracellular to periplasm, no gene assigned.
- H2O [periplasm] <=> H2O [cytosol]. H2O Transport via Diffusion, periplasmatic, no gene assigned.
- Hydrogen [cytosol] <=> Hydrogen [periplasm]. hydrogen transport, periplasmatic, no gene assigned.
- Hydrogen [extracellular space] <=> Hydrogen [periplasm]. Hydrogen diffusion extracellular to periplasm, no gene assigned.
- Hexadecanoate (n-C16:0) [extracellular space] <=> Hexadecanoate (n-C16:0) [periplasm]. Hexadecanoate (n-C16:0) diffusion extracellular to periplasm, no gene assigned.
- H+ [periplasm] + Hexadecanoate (n-C16:0) [periplasm] => H+ [cytosol] + Hexadecanoate (n-C16:0) [cytosol]. Hexadecanoate transport via proton symport, periplasmatic, no gene assigned.
- hexanesulfonate [extracellular space] <=> hexanesulfonate [periplasm]. hexanesulfonate diffusion extracellular to periplasm, no gene assigned.
- ATP [cytosol] + H2O [cytosol] + hexanesulfonate [periplasm] => ADP [cytosol] + H+ [cytosol] + hexanesulfonate [cytosol] + phosphate [cytosol]. hexanesulfonate transport via ABC system, periplasmatic, no gene assigned.
- ATP [cytosol] + H2O [cytosol] + Hg2+ [cytosol] => ADP [cytosol] + H+ [cytosol] + Hg2+ [periplasm] + phosphate [cytosol]. Mercury (Hg+2) ABC transporter, periplasmatic, no gene assigned.
- Hg2+ [extracellular space] <=> Hg2+ [periplasm]. Hg2+ diffusion extracellular to periplasm, no gene assigned.
- L-histidine [extracellular space] <=> L-histidine [periplasm]. L-histidine diffusion extracellular to periplasm, no gene assigned.
- ATP [cytosol] + H2O [cytosol] + L-histidine [periplasm] => ADP [cytosol] + H+ [cytosol] + L-histidine [cytosol] + phosphate [cytosol]. L-histidine transport via ABC system, periplasmatic (EC 3.6.3.21), no gene assigned.
- H+ [periplasm] + L-histidine [periplasm] <=> H+ [cytosol] + L-histidine [cytosol]. L-histidine reversible transport via proton symport, periplasmatic, no gene assigned.
- Hypoxanthine [extracellular space] <=> Hypoxanthine [periplasm]. Hypoxanthine diffusion extracellular to periplasm, no gene assigned.
- Hypoxanthine [periplasm] => Hypoxanthine [cytosol]. Hypoxanthine transport irreversible, periplasmatic, no gene assigned.
- H+ [extracellular space] <=> H+ [periplasm]. proton diffusion extracellular to periplasm, no gene assigned.
- L-Idonate [extracellular space] <=> L-Idonate [periplasm]. L-Idonate diffusion extracellular to periplasm, no gene assigned.
- H+ [periplasm] + L-Idonate [periplasm] <=> H+ [cytosol] + L-Idonate [cytosol]. L-idonate transport via proton symport, reversible, periplasmatic (EC 3.6.3), no gene assigned.
- L-isoleucine [extracellular space] <=> L-isoleucine [periplasm]. L-isoleucine diffusion extracellular to periplasm, no gene assigned.
- ATP [cytosol] + H2O [cytosol] + L-isoleucine [periplasm] => ADP [cytosol] + H+ [cytosol] + L-isoleucine [cytosol] + phosphate [cytosol]. L-isoleucine transport via ABC system, periplasmatic, no gene assigned.
- H+ [periplasm] + L-isoleucine [periplasm] <=> H+ [cytosol] + L-isoleucine [cytosol]. L-isoleucine reversible transport via proton symport, periplasmatic, no gene assigned.
- indole-3-acetate [extracellular space] <=> indole-3-acetate [periplasm]. indole-3-acetate diffusion extracellular to periplasm, no gene assigned.
- H+ [periplasm] + indole-3-acetate [periplasm] <=> H+ [cytosol] + indole-3-acetate [cytosol]. Indole-3-acetate transport in via proton symport reversible, periplasmatic, no gene assigned.
- Indole [extracellular space] <=> Indole [periplasm]. Indole diffusion extracellular to periplasm, no gene assigned.
- H+ [periplasm] + Indole [periplasm] <=> H+ [cytosol] + Indole [cytosol]. Indole transport via proton symport, reversible, periplasmatic, no gene assigned.
- Inosine [extracellular space] <=> Inosine [periplasm]. Inosine diffusion extracellular to periplasm, no gene assigned.
- H+ [periplasm] + Inosine [periplasm] <=> H+ [cytosol] + Inosine [cytosol]. Inosine Transport in via Proton Symport, Reversible, periplasmatic, no gene assigned.
- Isethionic acid [extracellular space] <=> Isethionic acid [periplasm]. Isethionic acid diffusion extracellular to periplasm, no gene assigned.
- ATP [cytosol] + H2O [cytosol] + Isethionic acid [periplasm] => ADP [cytosol] + H+ [cytosol] + Isethionic acid [cytosol] + phosphate [cytosol]. isethionate transport via ABC system, periplasmatic, no gene assigned.
- potassium [extracellular space] <=> potassium [periplasm]. potassium diffusion extracellular to periplasm, no gene assigned.
- potassium [periplasm] <=> potassium [cytosol]. potassium transport via uniport reversible (facilitated diffusion), periplasmatic, no gene assigned.
- H+ [periplasm] + potassium [cytosol] => H+ [cytosol] + potassium [periplasm]. potassium proton antiporter irreversible, periplasmatic, no gene assigned.
- D-lactate [extracellular space] <=> D-lactate [periplasm]. D-lactate diffusion extracellular to periplasm, no gene assigned.
- H+ [periplasm] + D-lactate [periplasm] <=> H+ [cytosol] + D-lactate [cytosol]. D-Lactate Transport via Proton Symport, periplasmatic, no gene assigned.
- L-lactate [extracellular space] <=> L-lactate [periplasm]. L-lactate diffusion extracellular to periplasm, no gene assigned.
- H+ [periplasm] + L-lactate [periplasm] <=> H+ [cytosol] + L-lactate [cytosol]. L-Lactate Reversible Transport via Proton Symport, periplasmatic, no gene assigned.
- Lactose [extracellular space] <=> Lactose [periplasm]. Lactose diffusion extracellular to periplasm, no gene assigned.
- ATP [cytosol] + H2O [cytosol] + Lactose [periplasm] => ADP [cytosol] + H+ [cytosol] + Lactose [cytosol] + phosphate [cytosol]. lactose transport via ABC system (import), periplasmatic, no gene assigned.
- H+ [periplasm] + Lactose [periplasm] <=> H+ [cytosol] + Lactose [cytosol]. Lactose transport via proton symport, periplasmatic, no gene assigned.
- L-cysteate(1-) [extracellular space] <=> L-cysteate(1-) [periplasm]. L-cysteate(1-) diffusion extracellular to periplasm, no gene assigned.
- L-cysteate(1-) [periplasm] + ATP [cytosol] + H2O [cytosol] => L-cysteate(1-) [cytosol] + ADP [cytosol] + H+ [cytosol] + phosphate [cytosol]. L-cysteate transport via ABC system, periplasmatic, no gene assigned.
- L-leucine [extracellular space] <=> L-leucine [periplasm]. L-leucine diffusion extracellular to periplasm, no gene assigned.
- ATP [cytosol] + H2O [cytosol] + L-leucine [periplasm] => ADP [cytosol] + H+ [cytosol] + L-leucine [cytosol] + phosphate [cytosol]. L-leucine transport via ABC system, periplasmatic, no gene assigned.
- H+ [periplasm] + L-leucine [periplasm] <=> H+ [cytosol] + L-leucine [cytosol]. L-leucine reversible transport via proton symport, periplasmatic, no gene assigned.
- Maltohexaose [extracellular space] <=> Maltohexaose [periplasm]. Maltohexaose diffusion extracellular to periplasm, no gene assigned.
- ATP [cytosol] + H2O [cytosol] + Maltohexaose [periplasm] => ADP [cytosol] + H+ [cytosol] + Maltohexaose [cytosol] + phosphate [cytosol]. maltohexaose transport via ABC system, periplasmatic, no gene assigned.
- maltotriose [extracellular space] <=> maltotriose [periplasm]. maltotriose diffusion extracellular to periplasm, no gene assigned.
- ATP [cytosol] + H2O [cytosol] + maltotriose [periplasm] => ADP [cytosol] + H+ [cytosol] + maltotriose [cytosol] + phosphate [cytosol]. Maltotriose transport via ABC system, periplasmatic (EC 3.6.3), no gene assigned.
- Maltose [extracellular space] <=> Maltose [periplasm]. Maltose diffusion extracellular to periplasm, no gene assigned.
- ATP [cytosol] + H2O [cytosol] + Maltose [periplasm] => ADP [cytosol] + H+ [cytosol] + Maltose [cytosol] + phosphate [cytosol]. maltose transport via ABC system, periplasmatic (EC 3.6.3.19), no gene assigned.
- Maltose [periplasm] + Phosphoenolpyruvate [cytosol] => Maltose 6-phosphate [cytosol] + Pyruvate [cytosol]. maltose transport via PEP:Pyr PTS, periplasmatic, no gene assigned.
- L-malate [extracellular space] <=> L-malate [periplasm]. (S)-malate(2-) diffusion extracellular to periplasm, no gene assigned.
- 2 H+ [periplasm] + L-malate [periplasm] => 2 H+ [cytosol] + L-malate [cytosol]. Malate transport via proton symport (2 H), periplasmatic, no gene assigned.
- D-Mannose 6-phosphate [extracellular space] <=> D-Mannose 6-phosphate [periplasm]. D-Mannose 6-phosphate diffusion extracellular to periplasm, no gene assigned.
- D-Mannose 6-phosphate [periplasm] + 2 phosphate [cytosol] => D-Mannose 6-phosphate [cytosol] + 2 phosphate [periplasm]. Mannose-6-phosphate transport via phosphate antiport, periplasmatic, no gene assigned.
- mannotriose (beta-1,4) [extracellular space] <=> mannotriose (beta-1,4) [periplasm]. mannotriose (beta-1,4) diffusion extracellular to periplasm, no gene assigned.
- ATP [cytosol] + H2O [cytosol] + mannotriose (beta-1,4) [periplasm] => ADP [cytosol] + H+ [cytosol] + mannotriose (beta-1,4) [cytosol] + phosphate [cytosol]. mannotriose transport via ABC transporter, periplasmatic, no gene assigned.
- D-Mannose [extracellular space] <=> D-Mannose [periplasm]. D-Mannose diffusion extracellular to periplasm, no gene assigned.
- ATP [cytosol] + H2O [cytosol] + D-Mannose [periplasm] => ADP [cytosol] + H+ [cytosol] + D-Mannose [cytosol] + phosphate [cytosol]. mannose transport via ABC transporter, periplasmatic, no gene assigned.
- D-Mannose [periplasm] + Phosphoenolpyruvate [cytosol] => D-Mannose 6-phosphate [cytosol] + Pyruvate [cytosol]. D-mannose transport via PEP:Pyr PTS, periplasmatic, no gene assigned.
- methanol [extracellular space] <=> methanol [periplasm]. methanol diffusion extracellular to periplasm, no gene assigned.
- L-methionyl-L-alanine [extracellular space] <=> L-methionyl-L-alanine [periplasm]. L-methionyl-L-alanine diffusion extracellular to periplasm, no gene assigned.
- ATP [cytosol] + H2O [cytosol] + L-methionyl-L-alanine [periplasm] => ADP [cytosol] + H+ [cytosol] + L-methionyl-L-alanine [cytosol] + phosphate [cytosol]. L-methionyl-L-alanine transport via ABC system, periplasmatic, no gene assigned.
- L-methionine-R-sulfoxide [extracellular space] <=> L-methionine-R-sulfoxide [periplasm]. L-methionine-R-sulfoxide diffusion extracellular to periplasm, no gene assigned.
- ATP [cytosol] + H2O [cytosol] + L-methionine-R-sulfoxide [periplasm] => ADP [cytosol] + H+ [cytosol] + L-methionine-R-sulfoxide [cytosol] + phosphate [cytosol]. L-methionine R-oxide transport via ABC system, periplasmatic, no gene assigned.
- L-Methionine Sulfoxide [extracellular space] <=> L-Methionine Sulfoxide [periplasm]. L-Methionine Sulfoxide diffusion extracellular to periplasm, no gene assigned.
- ATP [cytosol] + H2O [cytosol] + L-Methionine Sulfoxide [periplasm] => ADP [cytosol] + H+ [cytosol] + L-Methionine Sulfoxide [cytosol] + phosphate [cytosol]. L-methionine S-oxide transport via ABC system, periplasmatic, no gene assigned.
- D-Methionine [extracellular space] <=> D-Methionine [periplasm]. D-Methionine diffusion extracellular to periplasm, no gene assigned.
- ATP [cytosol] + H2O [cytosol] + D-Methionine [periplasm] => ADP [cytosol] + H+ [cytosol] + D-Methionine [cytosol] + phosphate [cytosol]. D-methionine transport via ABC system, periplasmatic, no gene assigned.
- L-methionine [extracellular space] <=> L-methionine [periplasm]. L-methionine diffusion extracellular to periplasm, no gene assigned.
- ATP [cytosol] + H2O [cytosol] + L-methionine [periplasm] => ADP [cytosol] + H+ [cytosol] + L-methionine [cytosol] + phosphate [cytosol]. L-methionine transport via ABC system, periplasmatic, no gene assigned.
- magnesium [extracellular space] <=> magnesium [periplasm]. magnesium diffusion extracellular to periplasm, no gene assigned.
- ATP [cytosol] + H2O [cytosol] + magnesium [periplasm] => ADP [cytosol] + H+ [cytosol] + magnesium [cytosol] + phosphate [cytosol]. magnesium transport via ABC system, periplasmatic, no gene assigned.
- magnesium [cytosol] <=> magnesium [periplasm]. magnesium transport in/out via permease (no H+), periplasmatic, no gene assigned.
- Menaquinone 8 [cytosol] <=> Menaquinone 8 [periplasm]. Menaquinone Secretion/ Uptake (Menaquinone 8), periplasmatic, no gene assigned.
- Menaquinone 8 [extracellular space] <=> Menaquinone 8 [periplasm]. Menaquinone 8 diffusion extracellular to periplasm, no gene assigned.
- Mn2+ [extracellular space] <=> Mn2+ [periplasm]. Mn2+ diffusion extracellular to periplasm, no gene assigned.
- ATP [cytosol] + H2O [cytosol] + Mn2+ [periplasm] => ADP [cytosol] + H+ [cytosol] + Mn2+ [cytosol] + phosphate [cytosol]. manganese transport via ABC system, periplasmatic, no gene assigned.
- H+ [periplasm] + Mn2+ [periplasm] => H+ [cytosol] + Mn2+ [cytosol]. manganese transport in via proton symport, periplasmatic, no gene assigned.
- D-Mannitol [extracellular space] <=> D-Mannitol [periplasm]. D-Mannitol diffusion extracellular to periplasm, no gene assigned.
- D-Mannitol [periplasm] + Phosphoenolpyruvate [cytosol] => D-Mannitol 1-phosphate [cytosol] + Pyruvate [cytosol]. mannitol transport via PEP:Pyr PTS, periplasmatic, no gene assigned.
- 3-(n-Morpholino)Propanesulfonic Acid [extracellular space] <=> 3-(n-Morpholino)Propanesulfonic Acid [periplasm]. 3-(n-Morpholino)Propanesulfonic Acid diffusion extracellular to periplasm, no gene assigned.
- ATP [cytosol] + H2O [cytosol] + 3-(n-Morpholino)Propanesulfonic Acid [periplasm] => ADP [cytosol] + H+ [cytosol] + 3-(n-Morpholino)Propanesulfonic Acid [cytosol] + phosphate [cytosol]. MOPS transport via ABC system, periplasmatic, no gene assigned.
- Menaquinone 7 [cytosol] => Menaquinone 7 [periplasm]. Menaquinone 7 secretion, periplasmatic, no gene assigned.
- Menaquinone 7 [extracellular space] <=> Menaquinone 7 [periplasm]. Menaquinone 7 diffusion extracellular to periplasm, no gene assigned.
- methanesulfonate [extracellular space] <=> methanesulfonate [periplasm]. methanesulfonate diffusion extracellular to periplasm, no gene assigned.
- ATP [cytosol] + H2O [cytosol] + methanesulfonate [periplasm] => ADP [cytosol] + H+ [cytosol] + methanesulfonate [cytosol] + phosphate [cytosol]. methanesulfonate transport via ABC system (periplasm), periplasmatic, no gene assigned.
- 5-Methyltetrahydrofolate [cytosol] => 5-Methyltetrahydrofolate [periplasm]. Transport of Thf, Extracellular , periplasmatic, no gene assigned.
- Sodium [extracellular space] <=> Sodium [periplasm]. Sodium diffusion extracellular to periplasm, no gene assigned.
- H+ [cytosol] + Nicotinate [cytosol] <=> H+ [periplasm] + Nicotinate [periplasm]. Nicotinic acid transport by proton symport reversible, periplasmatic, no gene assigned.
- Nicotinate [extracellular space] <=> Nicotinate [periplasm]. Nicotinate diffusion extracellular to periplasm, no gene assigned.
- H+ [periplasm] + Sodium [cytosol] <=> H+ [cytosol] + Sodium [periplasm]. Sodium Proton Antiporter (H:Na Is 1:1), periplasmatic, no gene assigned.
- H+ [cytosol] + Nicotinamide [cytosol] <=> H+ [periplasm] + Nicotinamide [periplasm]. Nicotinamide transport by proton symport reversible, periplasmatic, no gene assigned.
- Nicotinamide [extracellular space] <=> Nicotinamide [periplasm]. Nicotinamide diffusion extracellular to periplasm, no gene assigned.
- Ammonium [periplasm] <=> Ammonium [cytosol]. Transport of Ammonium ion, periplasmatic, no gene assigned.
- Ammonium [extracellular space] <=> Ammonium [periplasm]. Ammonium diffusion extracellular to periplasm, no gene assigned.
- NMN [extracellular space] <=> NMN [periplasm]. NMN diffusion extracellular to periplasm, no gene assigned.
- NMN [periplasm] => NMN [cytosol]. NMN permease, periplasmatic, no gene assigned.
- Nitrite [extracellular space] <=> Nitrite [periplasm]. Nitrite diffusion extracellular to periplasm, no gene assigned.
- H+ [periplasm] + Nitrite [periplasm] => H+ [cytosol] + Nitrite [cytosol]. nitrite transport in via proton symport, irreversible, periplasmatic, no gene assigned.
- Nitrate [extracellular space] <=> Nitrate [periplasm]. Nitrate diffusion extracellular to periplasm, no gene assigned.
- ATP [cytosol] + H2O [cytosol] + Nitrate [periplasm] => ADP [cytosol] + H+ [cytosol] + Nitrate [cytosol] + phosphate [cytosol]. nitrate transport via ABC system, periplasmatic (EC 3.6.3.26), no gene assigned.
- O2 [periplasm] => O2 [cytosol]. O2 transport in via diffusion, periplasmatic, no gene assigned.
- O2 [extracellular space] <=> O2 [periplasm]. O2 diffusion extracellular to periplasm, no gene assigned.
- octadecanoate (n-C18:0) [extracellular space] <=> octadecanoate (n-C18:0) [periplasm]. octadecanoate (n-C18:0) diffusion extracellular to periplasm, no gene assigned.
- H+ [periplasm] + octadecanoate (n-C18:0) [periplasm] => H+ [cytosol] + octadecanoate (n-C18:0) [cytosol]. Octadecanoate transport via proton symport, periplasmatic, no gene assigned.
- phenylacetate [extracellular space] <=> phenylacetate [periplasm]. phenylacetate diffusion extracellular to periplasm, no gene assigned.
- H+ [periplasm] + phenylacetate [periplasm] <=> H+ [cytosol] + phenylacetate [cytosol]. phenylacetate transport in via proton symporter, periplasmatic, no gene assigned.
- Lead [extracellular space] <=> Lead [periplasm]. Lead diffusion extracellular to periplasm, no gene assigned.
- ATP [cytosol] + H2O [cytosol] + Lead [cytosol] => ADP [cytosol] + H+ [cytosol] + Lead [periplasm] + phosphate [cytosol]. Lead (Pb+2) ABC transporter, periplasmatic, no gene assigned.
- Protoheme [extracellular space] <=> Protoheme [periplasm]. Protoheme diffusion extracellular to periplasm, no gene assigned.
- ATP [cytosol] + H2O [cytosol] + Protoheme [periplasm] => ADP [cytosol] + H+ [cytosol] + Protoheme [cytosol] + phosphate [cytosol]. Heme transport via ABC system, periplasmatic, no gene assigned.
- L-phenylalanine [extracellular space] <=> L-phenylalanine [periplasm]. L-phenylalanine diffusion extracellular to periplasm, no gene assigned.
- H+ [periplasm] + L-phenylalanine [periplasm] <=> H+ [cytosol] + L-phenylalanine [cytosol]. L-phenylalanine reversible transport via proton symport, periplasmatic, no gene assigned.
- ATP [cytosol] + H2O [cytosol] + phosphate [periplasm] => ADP [cytosol] + H+ [cytosol] + 2 phosphate [cytosol]. phosphate transport via ABC system, periplasmatic, no gene assigned.
- H+ [periplasm] + phosphate [periplasm] => H+ [cytosol] + phosphate [cytosol]. PIt6b irreversible, periplasmatic, no gene assigned.
- 3 Sodium [periplasm] + phosphate [periplasm] => 3 Sodium [cytosol] + phosphate [cytosol]. PIt7ir, periplasmatic, no gene assigned.
- phosphate [extracellular space] <=> phosphate [periplasm]. hydrogenphosphate diffusion extracellular to periplasm, no gene assigned.
- (R)-Pantothenate [extracellular space] <=> (R)-Pantothenate [periplasm]. (R)-Pantothenate diffusion extracellular to periplasm, no gene assigned.
- Sodium [periplasm] + (R)-Pantothenate [periplasm] => Sodium [cytosol] + (R)-Pantothenate [cytosol]. Pantothenate sodium symporter, periplasmatic, no gene assigned.
- H+ [cytosol] + Propionate [cytosol] <=> H+ [periplasm] + Propionate [periplasm]. Propionate transport via proton symport reversible, periplasmatic, no gene assigned.
- Propionate [extracellular space] <=> Propionate [periplasm]. propionate diffusion extracellular to periplasm, no gene assigned.
- H+ [cytosol] + Diphosphate [cytosol] => H+ [periplasm] + Diphosphate [periplasm]. Diphosphate export via proton symport, periplasmatic, no gene assigned.
- Diphosphate [extracellular space] <=> Diphosphate [periplasm]. Diphosphate diffusion extracellular to periplasm, no gene assigned.
- Phenylpropanoate [extracellular space] <=> Phenylpropanoate [periplasm]. Phenylpropanoate diffusion extracellular to periplasm, no gene assigned.
- H+ [periplasm] + Phenylpropanoate [periplasm] <=> H+ [cytosol] + Phenylpropanoate [cytosol]. 3-phenylpropionate transport via proton symport, reversible, periplasmatic, no gene assigned.
- L-proline [extracellular space] <=> L-proline [periplasm]. L-proline diffusion extracellular to periplasm, no gene assigned.
- L-proline [periplasm] <=> L-proline [cytosol]. Transport of Proline via Pat4, periplasmatic, no gene assigned.
- ATP [cytosol] + H2O [cytosol] + L-proline [periplasm] => ADP [cytosol] + H+ [cytosol] + phosphate [cytosol] + L-proline [cytosol]. L-proline transport via ABC system, periplasmatic, no gene assigned.
- H+ [periplasm] + L-proline [periplasm] => H+ [cytosol] + L-proline [cytosol]. L proline transport in via proton symport, periplasmatic, no gene assigned.
- Sodium [periplasm] + L-proline [periplasm] => Sodium [cytosol] + L-proline [cytosol]. Na+/Proline-L Symporter, periplasmatic, no gene assigned.
- Pyridoxamine [extracellular space] <=> Pyridoxamine [periplasm]. Pyridoxamine diffusion extracellular to periplasm, no gene assigned.
- ATP [cytosol] + H2O [cytosol] + Pyridoxamine [periplasm] => ADP [cytosol] + H+ [cytosol] + phosphate [cytosol] + Pyridoxamine [cytosol]. Pyridoxamine transport via ECF transporter, periplasmatic, no gene assigned.
- Pyridoxine [extracellular space] <=> Pyridoxine [periplasm]. Pyridoxine diffusion extracellular to periplasm, no gene assigned.
- ATP [cytosol] + H2O [cytosol] + Pyridoxine [periplasm] => ADP [cytosol] + H+ [cytosol] + phosphate [cytosol] + Pyridoxine [cytosol]. Pyridoxine transport via ECF transporter, periplasmatic, no gene assigned.
- Pyridoxal [extracellular space] <=> Pyridoxal [periplasm]. Pyridoxal diffusion extracellular to periplasm, no gene assigned.
- ATP [cytosol] + H2O [cytosol] + Pyridoxal [periplasm] => ADP [cytosol] + H+ [cytosol] + phosphate [cytosol] + Pyridoxal [cytosol]. Pyridoxal transport via ECF transporter, periplasmatic, no gene assigned.
- Ubiquinone-8 [extracellular space] <=> Ubiquinone-8 [periplasm]. Ubiquinone-8 diffusion extracellular to periplasm, no gene assigned.
- Riboflavin [extracellular space] <=> Riboflavin [periplasm]. Riboflavin diffusion extracellular to periplasm, no gene assigned.
- H+ [periplasm] + Riboflavin [periplasm] <=> H+ [cytosol] + Riboflavin [cytosol]. riboflavin transport in via proton symport reversible, periplasmatic, no gene assigned.
- D-ribose [extracellular space] <=> D-ribose [periplasm]. D-ribose diffusion extracellular to periplasm, no gene assigned.
- ATP [cytosol] + H2O [cytosol] + D-ribose [periplasm] => ADP [cytosol] + H+ [cytosol] + phosphate [cytosol] + D-ribose [cytosol]. D-ribose transport via ABC system, periplasmatic (EC 3.6.3.17), no gene assigned.
- ATP [cytosol] + H2O [cytosol] + D-ribose [cytosol] => ADP [cytosol] + H+ [cytosol] + phosphate [cytosol] + D-ribose [periplasm]. D-ribose transport out via ABC system, periplasmatic, no gene assigned.
- L-Rhamnose [extracellular space] <=> L-Rhamnose [periplasm]. L-Rhamnose diffusion extracellular to periplasm, no gene assigned.
- H+ [periplasm] + L-Rhamnose [periplasm] <=> H+ [cytosol] + L-Rhamnose [cytosol]. L-rhamnose transport via proton symport, periplasmatic, no gene assigned.
- Salicin [extracellular space] <=> Salicin [periplasm]. Salicin diffusion extracellular to periplasm, no gene assigned.
- Phosphoenolpyruvate [cytosol] + Salicin [periplasm] => Pyruvate [cytosol] + Salicin 6-phosphate [cytosol]. salicin transport via PEP:Pyr PTS, periplasmatic, no gene assigned.
- D-glucitol [extracellular space] <=> D-glucitol [periplasm]. D-glucitol diffusion extracellular to periplasm, no gene assigned.
- Phosphoenolpyruvate [cytosol] + D-glucitol [periplasm] => Pyruvate [cytosol] + D-Sorbitol 6-phosphate [cytosol]. D sorbitol transport via PEPPyr PTS, periplasmatic, no gene assigned.
- D-serine [extracellular space] <=> D-serine [periplasm]. D-serine diffusion extracellular to periplasm, no gene assigned.
- H+ [periplasm] + D-serine [periplasm] <=> H+ [cytosol] + D-serine [cytosol]. d_Serine transport via proton symport, periplasmatic, no gene assigned.
- L-serine [extracellular space] <=> L-serine [periplasm]. L-serine diffusion extracellular to periplasm, no gene assigned.
- H+ [periplasm] + L-serine [periplasm] <=> H+ [cytosol] + L-serine [cytosol]. L-serine reversible transport via proton symport, periplasmatic, no gene assigned.
- Siroheme [extracellular space] <=> Siroheme [periplasm]. Siroheme diffusion extracellular to periplasm, no gene assigned.
- ATP [cytosol] + H2O [cytosol] + Siroheme [periplasm] => ADP [cytosol] + H+ [cytosol] + phosphate [cytosol] + Siroheme [cytosol]. Siroheme transport via ABC system, periplasmatic, no gene assigned.
- sulfate [extracellular space] <=> sulfate [periplasm]. sulfate diffusion extracellular to periplasm, no gene assigned.
- H+ [periplasm] + sulfate [periplasm] <=> H+ [cytosol] + sulfate [cytosol]. sulfate transport in via proton symport, periplasmatic, no gene assigned.
- ATP [cytosol] + H2O [cytosol] + sulfate [periplasm] => ADP [cytosol] + H+ [cytosol] + phosphate [cytosol] + sulfate [cytosol]. sulfate transport via ABC system, periplasmatic (EC 3.6.3.25), no gene assigned.
- Spermidine [extracellular space] <=> Spermidine [periplasm]. Spermidine diffusion extracellular to periplasm, no gene assigned.
- ATP [cytosol] + H2O [cytosol] + Spermidine [periplasm] => ADP [cytosol] + H+ [cytosol] + phosphate [cytosol] + Spermidine [cytosol]. spermidine transport via ABC system, periplasmatic (EC 3.6.3.31), no gene assigned.
- Sucrose [extracellular space] <=> Sucrose [periplasm]. Sucrose diffusion extracellular to periplasm, no gene assigned.
- Phosphoenolpyruvate [cytosol] + Sucrose [periplasm] => Pyruvate [cytosol] + Sucrose 6-phosphate [cytosol]. sucrose transport via PEP:Pyr PTS, periplasmatic, no gene assigned.
- sulfoacetate [extracellular space] <=> sulfoacetate [periplasm]. sulfoacetate diffusion extracellular to periplasm, no gene assigned.
- ATP [cytosol] + H2O [cytosol] + sulfoacetate [periplasm] => ADP [cytosol] + H+ [cytosol] + phosphate [cytosol] + sulfoacetate [cytosol]. sulfoacetate transport via ABC system, periplasmatic, no gene assigned.
- D-Tagaturonate [extracellular space] <=> D-Tagaturonate [periplasm]. D-Tagaturonate diffusion extracellular to periplasm, no gene assigned.
- ATP [cytosol] + H2O [cytosol] + D-Tagaturonate [periplasm] => ADP [cytosol] + H+ [cytosol] + phosphate [cytosol] + D-Tagaturonate [cytosol]. D-Tagaturonate transport via ABC system, periplasmatic, no gene assigned.
- Taurine [extracellular space] <=> Taurine [periplasm]. Taurine diffusion extracellular to periplasm, no gene assigned.
- ATP [cytosol] + H2O [cytosol] + Taurine [periplasm] => ADP [cytosol] + H+ [cytosol] + phosphate [cytosol] + Taurine [cytosol]. taurine transport via ABC system, periplasmatic (EC 3.6.3.36), no gene assigned.
- 5,6,7,8-Tetrahydrofolate [cytosol] => 5,6,7,8-Tetrahydrofolate [periplasm]. Tetrahydrofolate secretion, periplasmatic, no gene assigned.
- 5,6,7,8-Tetrahydrofolate [extracellular space] <=> 5,6,7,8-Tetrahydrofolate [periplasm]. 5,6,7,8-Tetrahydrofolate diffusion extracellular to periplasm, no gene assigned.
- Thiamin [extracellular space] <=> Thiamin [periplasm]. Thiamin diffusion extracellular to periplasm, no gene assigned.
- ATP [cytosol] + H2O [cytosol] + Thiamin [periplasm] => ADP [cytosol] + H+ [cytosol] + phosphate [cytosol] + Thiamin [cytosol]. thiamine transport via ABC system, periplasmatic, no gene assigned.
- H+ [cytosol] + Thiamin [periplasm] <=> H+ [periplasm] + Thiamin [cytosol]. Thiamine Transport in via Proton Antiport, periplasmatic, no gene assigned.
- L-threonine [extracellular space] <=> L-threonine [periplasm]. L-threonine diffusion extracellular to periplasm, no gene assigned.
- H+ [periplasm] + L-threonine [periplasm] <=> H+ [cytosol] + L-threonine [cytosol]. L-threonine reversible transport via proton symport, periplasmatic, no gene assigned.
- Thymidine [extracellular space] <=> Thymidine [periplasm]. Thymidine diffusion extracellular to periplasm, no gene assigned.
- H+ [periplasm] + Thymidine [periplasm] <=> H+ [cytosol] + Thymidine [cytosol]. Thymidine Transport in via Proton Symport Reversible, periplasmatic, no gene assigned.
- Trimethylamine N-oxide [extracellular space] <=> Trimethylamine N-oxide [periplasm]. Trimethylamine N-oxide diffusion extracellular to periplasm, no gene assigned.
- trimethylamine [extracellular space] <=> trimethylamine [periplasm]. trimethylamine diffusion extracellular to periplasm, no gene assigned.
- Trehalose [extracellular space] <=> Trehalose [periplasm]. Trehalose diffusion extracellular to periplasm, no gene assigned.
- Phosphoenolpyruvate [cytosol] + Trehalose [periplasm] => Pyruvate [cytosol] + alpha,alpha-Trehalose 6-phosphate [cytosol]. trehalose transport via PEP:Pyr PTS, periplasmatic (EC 2.7.1.69), no gene assigned.
- L-tryptophan [extracellular space] <=> L-tryptophan [periplasm]. L-tryptophan diffusion extracellular to periplasm, no gene assigned.
- H+ [periplasm] + L-tryptophan [periplasm] <=> H+ [cytosol] + L-tryptophan [cytosol]. L-tryptophan reversible transport via proton symport, periplasmatic, no gene assigned.
- thiosulfate(2-) [extracellular space] <=> thiosulfate(2-) [periplasm]. thiosulfate(2-) diffusion extracellular to periplasm, no gene assigned.
- ATP [cytosol] + H2O [cytosol] + thiosulfate(2-) [periplasm] => ADP [cytosol] + H+ [cytosol] + phosphate [cytosol] + thiosulfate(2-) [cytosol]. thiosulfate transport via ABC system, periplasmatic (EC 3.6.3.25), no gene assigned.
- tetradecanoate (n-C14:0) [extracellular space] <=> tetradecanoate (n-C14:0) [periplasm]. tetradecanoate (n-C14:0) diffusion extracellular to periplasm, no gene assigned.
- H+ [periplasm] + tetradecanoate (n-C14:0) [periplasm] => H+ [cytosol] + tetradecanoate (n-C14:0) [cytosol]. Tetradecanoate transport via proton symport, periplasmatic, no gene assigned.
- L-tyrosine [extracellular space] <=> L-tyrosine [periplasm]. L-tyrosine diffusion extracellular to periplasm, no gene assigned.
- H+ [periplasm] + L-tyrosine [periplasm] <=> H+ [cytosol] + L-tyrosine [cytosol]. L-tyrosine reversible transport via proton symport, periplasmatic, no gene assigned.
- uracil [extracellular space] <=> uracil [periplasm]. uracil diffusion extracellular to periplasm, no gene assigned.
- H+ [periplasm] + uracil [periplasm] => H+ [cytosol] + uracil [cytosol]. uracil transport in via proton symport, periplasmatic, no gene assigned.
- Uridine [extracellular space] <=> Uridine [periplasm]. Uridine diffusion extracellular to periplasm, no gene assigned.
- H+ [periplasm] + Uridine [periplasm] <=> H+ [cytosol] + Uridine [cytosol]. Uridine Transport in via Proton Symport Reversible, periplasmatic, no gene assigned.
- L-valine [extracellular space] <=> L-valine [periplasm]. L-valine diffusion extracellular to periplasm, no gene assigned.
- ATP [cytosol] + H2O [cytosol] + L-valine [periplasm] => ADP [cytosol] + H+ [cytosol] + phosphate [cytosol] + L-valine [cytosol]. L-valine transport via ABC system, periplasmatic, no gene assigned.
- H+ [periplasm] + L-valine [periplasm] <=> H+ [cytosol] + L-valine [cytosol]. L-valine reversible transport via proton symport, periplasmatic, no gene assigned.
- Xanthine [extracellular space] <=> Xanthine [periplasm]. Xanthine diffusion extracellular to periplasm, no gene assigned.
- H+ [periplasm] + Xanthine [periplasm] => H+ [cytosol] + Xanthine [cytosol]. xanthine transport in via proton symport, periplasmatic, no gene assigned.
- xanthosine [extracellular space] <=> xanthosine [periplasm]. xanthosine diffusion extracellular to periplasm, no gene assigned.
- H+ [periplasm] + xanthosine [periplasm] <=> H+ [cytosol] + xanthosine [cytosol]. Xanthosine transport via proton symport (periplasm), periplasmatic, no gene assigned.
- aldehydo-D-xylose [extracellular space] <=> aldehydo-D-xylose [periplasm]. aldehydo-D-xylose diffusion extracellular to periplasm, no gene assigned.
- ATP [cytosol] + H2O [cytosol] + aldehydo-D-xylose [periplasm] => ADP [cytosol] + H+ [cytosol] + phosphate [cytosol] + aldehydo-D-xylose [cytosol]. D-xylose transport via ABC system, periplasmatic, no gene assigned.
- aldehydo-D-xylose [periplasm] <=> aldehydo-D-xylose [cytosol]. D-Xylose Reversible Transport, periplasmatic, no gene assigned.
- Zinc [extracellular space] <=> Zinc [periplasm]. Zinc diffusion extracellular to periplasm, no gene assigned.
- ATP [cytosol] + H2O [cytosol] + Zinc [periplasm] => ADP [cytosol] + H+ [cytosol] + phosphate [cytosol] + Zinc [cytosol]. zinc transport via ABC system, periplasmatic (EC 3.6.3.5), no gene assigned.